# Lysine biosynthesis - Thermobacillus composti
KEGG pathway tco00300
Organism: Thermobacillus composti (Prokaryotes > Bacteria > Bacilli > Thermobacillus)
Derived from the reference map by orthology, which does not show that the pathway is active here.
Class: Metabolism > Amino acid metabolism

[Lysine biosynthesis, DAP aminotransferase pathway, aspartate => lysine (module M00527, complete in this genome)]
1) L-Aspartate => 4-Phospho-L-aspartate. ATP + L-Aspartate <=> ADP + 4-Phospho-L-aspartate (R00480, EC 2.7.2.4). Catalysed by aspartate kinase: Theco_1990, Theco_2044.
2) 4-Phospho-L-aspartate => L-Aspartate 4-semialdehyde. L-Aspartate 4-semialdehyde + Orthophosphate + NADP+ <=> 4-Phospho-L-aspartate + NADPH + H+ (R02291, EC 1.2.1.11). Catalysed by aspartate-semialdehyde dehydrogenase: Theco_0105, Theco_2045.
3) L-Aspartate 4-semialdehyde => (2S,4S)-4-Hydroxy-2,3,4,5-tetrahydrodipicolinate. L-Aspartate 4-semialdehyde + Pyruvate <=> (2S,4S)-4-Hydroxy-2,3,4,5-tetrahydrodipicolinate + H2O (R10147, EC 4.3.3.7). Catalysed by 4-hydroxy-tetrahydrodipicolinate synthase: Theco_2043.
4) (2S,4S)-4-Hydroxy-2,3,4,5-tetrahydrodipicolinate => 2,3,4,5-Tetrahydrodipicolinate. 2,3,4,5-Tetrahydrodipicolinate + NAD+ + H2O <=> (2S,4S)-4-Hydroxy-2,3,4,5-tetrahydrodipicolinate + NADH + H+ (R04198, EC 1.17.1.8). Catalysed by 4-hydroxy-tetrahydrodipicolinate reductase: Theco_1823. Alternatively: 2,3,4,5-Tetrahydrodipicolinate + NADP+ + H2O <=> (2S,4S)-4-Hydroxy-2,3,4,5-tetrahydrodipicolinate + NADPH + H+ (R04199, EC 1.17.1.8). Catalysed by 4-hydroxy-tetrahydrodipicolinate reductase: Theco_1823.
5) 2,3,4,5-Tetrahydrodipicolinate <=> LL-2,6-Diaminoheptanedioate. LL-2,6-Diaminoheptanedioate + 2-Oxoglutarate <=> 2,3,4,5-Tetrahydrodipicolinate + L-Glutamate + H2O (R07613, EC 2.6.1.83). Catalysed by LL-diaminopimelate aminotransferase: Theco_2294.
6) LL-2,6-Diaminoheptanedioate <=> meso-2,6-Diaminoheptanedioate (R02735, EC 5.1.1.7). Catalysed by diaminopimelate epimerase: Theco_2192.
7) meso-2,6-Diaminoheptanedioate => L-Lysine. meso-2,6-Diaminoheptanedioate <=> L-Lysine + CO2 (R00451, EC 4.1.1.20). Catalysed by diaminopimelate decarboxylase: Theco_1908.

[Further reactions]
- N-Succinyl-2-L-amino-6-oxoheptanedioate <=> N-Succinyl-LL-2,6-diaminoheptanedioate. N-Succinyl-LL-2,6-diaminoheptanedioate + 2-Oxoglutarate <=> N-Succinyl-2-L-amino-6-oxoheptanedioate + L-Glutamate (R04475, EC 2.6.1.17). Catalysed by acetylornithine/N-succinyldiaminopimelate aminotransferase: Theco_0183.
- L-2-Amino-6-oxoheptanedioate <=> meso-2,6-Diaminoheptanedioate. meso-2,6-Diaminoheptanedioate + NADP+ + H2O <=> L-2-Amino-6-oxoheptanedioate + Ammonia + NADPH + H+ (R02755, EC 1.4.1.16). Catalysed by diaminopimelate dehydrogenase: Theco_1094.
- meso-2,6-Diaminoheptanedioate => UDP-N-acetylmuramoyl-L-alanyl-gamma-D-glutamyl-meso-2,6-diaminopimelate. ATP + UDP-N-acetylmuramoyl-L-alanyl-D-glutamate + meso-2,6-Diaminoheptanedioate <=> ADP + Orthophosphate + UDP-N-acetylmuramoyl-L-alanyl-gamma-D-glutamyl-meso-2,6-diaminopimelate (R02788, EC 6.3.2.13). Catalysed by UDP-N-acetylmuramoyl-L-alanyl-D-glutamate--2,6-diaminopimelate ligase: Theco_2322.
- UDP-N-acetylmuramoyl-L-alanyl-gamma-D-glutamyl-meso-2,6-diaminopimelate => UDP-N-acetylmuramoyl-L-alanyl-D-glutamyl-6-carboxy-L-lysyl-D-alanyl-D-alanine. ATP + UDP-N-acetylmuramoyl-L-alanyl-gamma-D-glutamyl-meso-2,6-diaminopimelate + D-Alanyl-D-alanine <=> ADP + Orthophosphate + UDP-N-acetylmuramoyl-L-alanyl-D-glutamyl-6-carboxy-L-lysyl-D-alanyl-D-alanine (R04617, EC 6.3.2.10). Catalysed by UDP-N-acetylmuramoyl-tripeptide--D-alanyl-D-alanine ligase: Theco_2321.
- L-Homoserine <=> L-Aspartate 4-semialdehyde. L-Homoserine + NAD+ <=> L-Aspartate 4-semialdehyde + NADH + H+ (R01773, EC 1.1.1.3). Catalysed by homoserine dehydrogenase: Theco_2531.
- L-Homoserine <=> L-Aspartate 4-semialdehyde. L-Homoserine + NADP+ <=> L-Aspartate 4-semialdehyde + NADPH + H+ (R01775, EC 1.1.1.3). Catalysed by homoserine dehydrogenase: Theco_2531.

[Modules complete in this genome]
- Lysine biosynthesis, DAP dehydrogenase pathway, aspartate => lysine (M00526)
- Lysine biosynthesis, DAP aminotransferase pathway, aspartate => lysine (M00527)
